Alpha-ribazole biosynthesis in Thermomonospora echinospora

Class: Nucleoside biosynthesis. Proteins placed by automatic annotation (unreviewed entries).

Sub-pathway: alpha-ribazole from 5,6-dimethylbenzimidazole
Step 1 of 2: nicotinate-nucleotide--dimethylbenzimidazole phosphoribosyltransferase (EC 2.4.2.21). Genes: cobT (SAMN04489712_106251, A0A1H6B666)
  5,6-dimethylbenzimidazole + nicotinate beta-D-ribonucleotide = alpha-ribazole 5'-phosphate + nicotinate + H(+) [RHEA:11196]
